Heme O biosynthesis in Pedobacter rhizosphaerae

Class: Porphyrin-containing compound metabolism. Proteins placed by automatic annotation (unreviewed entries).

Sub-pathway: heme O from protoheme
Step 1 of 1: heme o synthase (EC 2.5.1.141). Genes: ctaB (SAMN04488023_10491, A0A1H9LCN7)
  heme b + (2E,6E)-farnesyl diphosphate + H2O = Fe(II)-heme o + diphosphate [RHEA:28070]
